Organism: Fragaria vesca
Source: MapMan bin assignment (PLAZA 5.0)

Genes assigned to this bin (3):
- FvH4_1g02630
- FvH4_2g28960
- FvH4_2g36601

MapMan bin: Solute transport > carrier-mediated transport > DMT superfamily > NST-TPT group > nucleotide sugar transporter (UTR7)
Identifier: 24.2.1.1.8
Parent bin: Solute transport > carrier-mediated transport > DMT superfamily > NST-TPT group
